LPS lipid A biosynthesis in Streptomyces longwoodensis

Class: Bacterial outer membrane biogenesis. Proteins placed by automatic annotation (unreviewed entries).

Member: glucosamine-1-phosphate N-acetyltransferase (EC 2.3.1.157); UDP-N-acetylglucosamine diphosphorylase (EC 2.7.7.23). Genes: glmU (AQJ30_16095, A0A117QNB2)
  alpha-D-glucosamine 1-phosphate + acetyl-CoA = N-acetyl-alpha-D-glucosamine 1-phosphate + CoA + H(+) [RHEA:13725]
  N-acetyl-alpha-D-glucosamine 1-phosphate + UTP + H(+) = UDP-N-acetyl-alpha-D-glucosamine + diphosphate [RHEA:13509]
